PHAs Metabolism in Streptococcus ovis DSM 16829
Subsystem of EMBL GEMs Streptococcus ovis DSM 16829, a genome-scale metabolic model of Streptococcus ovis DSM 16829. It holds 4 reactions.
The model file names no subsystems; reactions are grouped by the subsystem or pathway that their identifiers have in BiGG, VMH, KEGG or MetaCyc, so a group may be only a fragment of its pathway.

1. 3 Hydroxyacyl ACPCoA Transacylase
   (R)-3-Hydroxytetradecanoyl-[acyl-carrier protein] + CoA ⇌ Acyl carrier protein + (R)-3-hydroxytetradecanoyl-coa  (cytosol)

2. 3 Hydroxyacyl ACPCoA Transacylase
   (R)-3-Hydroxyoctanoyl-[acyl-carrier protein] + CoA ⇌ Acyl carrier protein + (R)-Hydroxyoctanoyl-CoA  (cytosol)

3. 3R  3 Hydroxyacyl CoANADP oxidoreductase, EC 1.1.1.36
   3-Oxooctanoyl-CoA + H+ + NADPH ⇌ NADP+ + (R)-Hydroxyoctanoyl-CoA  (cytosol)

4. 3R  3 Hydroxyacyl CoANADP oxidoreductase, EC 1.1.1.36
   3-Oxotetradecanoyl-CoA + H+ + NADPH ⇌ NADP+ + (R)-3-hydroxytetradecanoyl-coa  (cytosol)